Organism: Vespertiliibacter pulmonis. Proteins placed by automatic annotation (unreviewed entries).

Sub-pathway: 1,4-dihydroxy-2-naphthoate from chorismate
Step 1 of 7: isochorismate synthase (EC 5.4.4.2). Genes: menF (EDC46_1015, A0A3N4VL40)
  chorismate = isochorismate [RHEA:18985]
Step 2 of 7: 2-succinyl-5-enolpyruvyl-6-hydroxy-3-cyclohexene-1-carboxylic-acid synthase (EC 2.2.1.9). Genes: menD (EDC46_1306, A0A3N4VUK9)
  isochorismate + 2-oxoglutarate + H(+) = 5-enolpyruvoyl-6-hydroxy-2-succinyl-cyclohex-3-ene-1-carboxylate + CO2 [RHEA:25593]
Step 3 of 7: 2-succinyl-6-hydroxy-2,4-cyclohexadiene-1-carboxylate synthase (EC 4.2.99.20). Genes: menH (EDC46_1305, A0A3N4VL57)
  5-enolpyruvoyl-6-hydroxy-2-succinyl-cyclohex-3-ene-1-carboxylate = (1R,6R)-6-hydroxy-2-succinyl-cyclohexa-2,4-diene-1-carboxylate + pyruvate [RHEA:25597]
Step 6 of 7: 1,4-dihydroxy-2-naphthoyl-CoA synthase (EC 4.1.3.36). Genes: menB (EDC46_1232, A0A3N4VU86)
  2-succinylbenzoyl-CoA + H(+) = 1,4-dihydroxy-2-naphthoyl-CoA + H2O [RHEA:26562]

Pathway: 1,4-dihydroxy-2-naphthoate biosynthesis (quinol/quinone metabolism) in Vespertiliibacter pulmonis.
